Organism: Microbulbifer agarilyticus GP101, genome GCF_001999945.1 (Gammaproteobacteria); 6 of 12 orthologous groups of one pathway present.

- RlmE, 23S rRNA U2552 (ribose-2'-O)-methylase RlmE/FtsJ (COG0293; EC 2.1.1.166): Mag101_RS03795 (WP_077401031.1, 206 aa)
  uridine(2552) in 23S rRNA + S-adenosyl-L-methionine = 2'-O-methyluridine(2552) in 23S rRNA + S-adenosyl-L-homocysteine + H(+)
- RlmH, 23S rRNA pseudoU1915 N3-methylase RlmH (COG1576; EC 2.1.1.177): Mag101_RS04675 (WP_010132200.1, 158 aa)
  pseudouridine(1915) in 23S rRNA + S-adenosyl-L-methionine = N(3)-methylpseudouridine(1915) in 23S rRNA + S-adenosyl-L-homocysteine + H(+)
- RlmK, 23S rRNA G2069 N7-methylase RlmK or C1962 C5-methylase RlmI (COG1092; EC 2.1.1.264): Mag101_RS00035 (WP_232325228.1, 380 aa), Mag101_RS06365 (WP_077402360.1, 314 aa), Mag101_RS07610 (WP_077403025.1, 726 aa)
  guanosine(2069) in 23S rRNA + S-adenosyl-L-methionine = N(2)-methylguanosine(2069) in 23S rRNA + S-adenosyl-L-homocysteine + H(+)
- RlmL, 23S rRNA G2445 N2-methylase RlmL (COG0116; EC 2.1.1.173): Mag101_RS07610 (WP_077403025.1, 726 aa)
  guanosine(2445) in 23S rRNA + S-adenosyl-L-methionine = N(2)-methylguanosine(2445) in 23S rRNA + S-adenosyl-L-homocysteine + H(+)
- RlmN, 23S rRNA A2503 and tRNA A37 adenine C2-methylase RlmN (COG0820; EC 2.1.1.192): Mag101_RS13050 (WP_077405809.1, 381 aa)
  (1) adenosine(2503) in 23S rRNA + 2 reduced [2Fe-2S]-[ferredoxin] + 2 S-adenosyl-L-methionine = 2-methyladenosine(2503) in 23S rRNA + 5'-deoxyadenosine + L-methionine + 2 oxidized [2Fe-2S]-[ferredoxin] + S-adenosyl-L-homocysteine. (2) adenosine(37) in tRNA + 2 reduced [2Fe-2S]-[ferredoxin] + 2 S-adenosyl-L-methionine = 2-methyladenosine(37) in tRNA + 5'-deoxyadenosine + L-methionine + 2 oxidized [2Fe-2S]-[ferredoxin] + S-adenosyl-L-homocysteine
- RluA, 23S rRNA- or tRNA-specific pseudouridine synthase RluA (COG0564; EC 5.4.99.28;EC 5.4.99.29): Mag101_RS08860 (WP_077408183.1, 332 aa), Mag101_RS09475 (WP_077403974.1, 243 aa), Mag101_RS14350 (WP_077406469.1, 328 aa), Mag101_RS15955 (WP_077407299.1, 223 aa)
  uridine(32) in tRNA = pseudouridine(32) in tRNA; uridine(746) in 23S rRNA = pseudouridine(746) in 23S rRNA
Not found in this genome: RlmF (COG3129), RlmJ (COG2961), RlmM (COG2933), RlhA (COG0826), MrnC (COG1939), YhaM (COG3481)

Pathway or system: 23S rRNA modification.
